# Streptococcus pneumoniae ATCC 49619

Carbohydrate-active enzymes of this genome, by CAZy family (locus or protein name [GenBank protein]).
Taxonomy ID: 1313
Lineage: cellular organisms; Bacteria; Bacillati; Bacillota; Bacilli; Lactobacillales; Streptococcaceae; Streptococcus
Glycoside Hydrolases (GH) in 41 proteins; GlycosylTransferases (GT) in 22 proteins; Polysaccharide Lyases (PL) in 1 proteins; Carbohydrate Esterases (CE) in 3 proteins; Carbohydrate-Binding Modules (CBM) in 16 proteins

GH1 (5): SPAT_0682 (Bglh_2) (fragment) [BBG38739.1]; SPAT_0289 (Gmud_1) [BBG38346.1]; SPAT_0536 (Bglh_1) [BBG38593.1]; SPAT_1888 (Gmud_2) [BBG39904.1]; SPAT_1092 (LacG) [BBG39144.1]
GH2+CBM71+CBM71 (1): SPAT_0596 [BBG38653.1]
GH13 (4): SPAT_0353 (DexB) [BBG38410.1]; SPAT_1743 (GtfA) [BBG39790.1]; SPAT_1277 (AmyS) [BBG39326.1]; SPAT_1731 (TreA) [BBG39778.1]
GH20 (1): SPAT_2032 [BBG40035.1]
GH20+GH20 (1): SPAT_0103 (Strh_1) [BBG38160.1]
GH23 (1): SPAT_0953 [BBG39005.1]
GH25 (2): SPAT_0917 [BBG38970.1]; SPAT_1450 (Lytb_5) [BBG39499.1]
GH29 (2): SPAT_2037 [BBG40040.1]; SPAT_2052 [BBG40055.1]
GH31 (1): SPAT_0327 [BBG38384.1]
GH32 (2): SPAT_1643 (SacA) [BBG39690.1]; SPAT_1593 (ScrB) [BBG39641.1]
GH35 (1): SPAT_0105 (BgA) [BBG38162.1]
GH36 (3): SPAT_2051 [BBG40054.1]; SPAT_1747 (Agask_1) [BBG39794.1]; SPAT_2050 (Agask_2) [BBG40053.1]
GH38 (1): SPAT_2034 (MngB) [BBG40037.1]
GH73 (1): SPAT_0896 (Lytb_3) [BBG38949.1]
GH77 (1): SPAT_1997 (MalQ) [BBG40000.1]
GH85+CBM32 (1): SPAT_0474 (Strh_2) [BBG38531.1]
GH88 (1): SPAT_0336 (UgL) [BBG38393.1]
GH92 (1): SPAT_2036 [BBG40039.1]
GH95 (2): SPAT_1525 (fragment) [BBG39573.1]; SPAT_1526 (fragment) [BBG39574.1]
GH125 (1): SPAT_2035 [BBG40038.1]
GT2 (6): SPAT_0120 (EpsH) (fragment) [BBG38177.1]; SPAT_0138 (PgaC) [BBG38195.1]; SPAT_0178 (WfgD) [BBG38235.1]; SPAT_0362 [BBG38419.1]; SPAT_1478 (CsbB) [BBG39526.1]; SPAT_1261 (EpsJ) [BBG39310.1]
GT4 (4): SPAT_0177 (BshA) (fragment) [BBG38234.1]; SPAT_1008 [BBG39060.1]; SPAT_1007 (CpoA) [BBG39059.1]; SPAT_1262 (PglJ) [BBG39311.1]
GT5 (1): SPAT_1054 (GlgA) [BBG39106.1]
GT8 (1): SPAT_0433 (fragment) [BBG38490.1]
GT26 (1): SPAT_0360 (TarA) [BBG38417.1]
GT28 (1): SPAT_0633 (MurG) [BBG38690.1]
GT35 (1): SPAT_1996 (MalP) [BBG39999.1]
GT51 (3): SPAT_0374 (PonA) [BBG38431.1]; SPAT_1989 (Pbpf_2) [BBG39992.1]; SPAT_1879 (Pbpf_1) [BBG39895.1]
GT119 (2): SPAT_0999 (FtsW) [BBG39051.1]; SPAT_0746 (RodA) [BBG38803.1]
GT121 (1): SPAT_1742 [BBG39789.1]
GT131 (1): SPAT_0363 [BBG38420.1]
PL12 (1): SPAT_0341 [BBG38398.1]
CE4 (1): SPAT_1359 (PgdA) [BBG39408.1]
CE7 (1): SPAT_1564 (AxeA) [BBG39612.1]
CE9 (1): SPAT_1922 (NagA) [BBG39938.1]
CBM34+GH13 (1): SPAT_0970 (NplT) (fragment) [BBG39022.1]
CBM40+GH33 (1): SPAT_1561 (Nana_3) [BBG39609.1]
CBM40+GH33+GH33 (2): SPAT_1555 (Nanb_2) [BBG39603.1]; SPAT_1230 (Nanb_1) [BBG39280.1]
CBM41+CBM41+CBM48+GH13 (1): SPAT_0292 (PulA) [BBG38349.1]
CBM41+CBM48+GH13 (1): SPAT_1049 (AmyX) [BBG39101.1]
CBM47 (2): SPAT_0769 (Ply_1) (fragment) [BBG38826.1]; SPAT_0768 (fragment) [BBG38825.1]
CBM48+GH13 (1): SPAT_1051 (GlgB) [BBG39103.1]
CBM50 (2): SPAT_0143 (LytN) [BBG38200.1]; SPAT_1930 [BBG39946.1]
CBM51+CBM51+GH98 (1): SPAT_2049 (EabC) [BBG40052.1]